Pathway: Glycolysis / Gluconeogenesis - Fannyhessea vaginae
KEGG pathway fvg00010
Organism: Fannyhessea vaginae (Prokaryotes > Bacteria > Actinomycetota > Fannyhessea)
Projected from a reference pathway through KEGG orthologs, so not all of it need apply to this organism.
Class: Metabolism > Carbohydrate metabolism

## Glycolysis, core module involving three-carbon compounds (module M00002, complete in this genome)
1. Glycerone phosphate <=> D-Glyceraldehyde 3-phosphate. D-Glyceraldehyde 3-phosphate <=> Glycerone phosphate (R01015, EC 5.3.1.1). Catalysed by triosephosphate isomerase (TIM): I6G91_02915, I6G91_03360.
2. D-Glyceraldehyde 3-phosphate <=> 3-Phospho-D-glyceroyl phosphate. D-Glyceraldehyde 3-phosphate + Orthophosphate + NAD+ <=> 3-Phospho-D-glyceroyl phosphate + NADH + H+ (R01061, EC 1.2.1.12). Catalysed by glyceraldehyde 3-phosphate dehydrogenase (phosphorylating): gap (I6G91_02925).
3. 3-Phospho-D-glyceroyl phosphate <=> 3-Phospho-D-glycerate. ATP + 3-Phospho-D-glycerate <=> ADP + 3-Phospho-D-glyceroyl phosphate (R01512, EC 2.7.2.3). Catalysed by phosphoglycerate kinase: I6G91_02920.
4. 3-Phospho-D-glycerate <=> 2-Phospho-D-glycerate. 2-Phospho-D-glycerate <=> 3-Phospho-D-glycerate (R01518, EC 5.4.2.11). Catalysed by 2,3-bisphosphoglycerate-dependent phosphoglycerate mutase: gpmA (I6G91_00045).
5. 2-Phospho-D-glycerate <=> Phosphoenolpyruvate. 2-Phospho-D-glycerate <=> Phosphoenolpyruvate + H2O (R00658, EC 4.2.1.11). Catalysed by enolase 1/2/3: eno (I6G91_03065).
6. Phosphoenolpyruvate => Pyruvate. ATP + Pyruvate <=> ADP + Phosphoenolpyruvate (R00200, EC 2.7.1.40). Catalysed by pyruvate kinase: pyk (I6G91_03260).

## Glycolysis (Embden-Meyerhof pathway), glucose => pyruvate (module M00001, partly present)
1. alpha-D-Glucose => alpha-D-Glucose 6-phosphate. Reaction R01786 or R02189 or R09085. No gene is listed for this step.
2. alpha-D-Glucose 6-phosphate <=> D-Fructose 6-phosphate (R13199, EC 5.3.1.9). Catalysed by glucose-6-phosphate isomerase: pgi (I6G91_04660).
3. D-Fructose 6-phosphate => D-Fructose 1,6-bisphosphate. Reaction R00756 or R05805. No gene is listed for this step.
4. D-Fructose 1,6-bisphosphate <=> Glycerone phosphate + D-Glyceraldehyde 3-phosphate (R01068, EC 4.1.2.13). Catalysed by fructose-bisphosphate aldolase, class II: I6G91_00980, I6G91_03335, I6G91_03595.
5. Glycerone phosphate <=> D-Glyceraldehyde 3-phosphate. Reaction R01015 (I6G91_02915, I6G91_03360), as in step 1 of module M00002.
6. D-Glyceraldehyde 3-phosphate <=> 3-Phospho-D-glyceroyl phosphate. Reaction R01061 (gap), as in step 2 of module M00002.
7. 3-Phospho-D-glyceroyl phosphate <=> 3-Phospho-D-glycerate. Reaction R01512 (I6G91_02920), as in step 3 of module M00002.
8. 3-Phospho-D-glycerate <=> 2-Phospho-D-glycerate. Reaction R01518 (gpmA), as in step 4 of module M00002.
9. 2-Phospho-D-glycerate <=> Phosphoenolpyruvate. Reaction R00658 (eno), as in step 5 of module M00002.
10. Phosphoenolpyruvate => Pyruvate. Reaction R00200 (pyk), as in step 6 of module M00002.

## Further reactions
- Pyruvate <=> Acetyl-CoA. 2 Reduced ferredoxin + Acetyl-CoA + CO2 + 2 H+ <=> 2 Oxidized ferredoxin + Pyruvate + CoA (R01196, EC 1.2.7.1). Catalysed by pyruvate-ferredoxin/flavodoxin oxidoreductase: nifJ (I6G91_00800).
- alpha-D-Glucose <=> beta-D-Glucose (R01602, EC 5.1.3.3). Catalysed by aldose 1-epimerase: I6G91_00015.
- alpha-D-Glucose 6-phosphate <=> beta-D-Glucose 6-phosphate (R02739, EC 5.3.1.9). Catalysed by glucose-6-phosphate isomerase: pgi.
- alpha-D-Glucose 6-phosphate <=> beta-D-Fructose 6-phosphate (R02740, EC 5.3.1.9). Catalysed by glucose-6-phosphate isomerase: pgi.
- Pyruvate <=> Phosphoenolpyruvate. ATP + Pyruvate + Orthophosphate <=> AMP + Phosphoenolpyruvate + Diphosphate (R00206, EC 2.7.9.1). Catalysed by pyruvate, orthophosphate dikinase: I6G91_02195.
- Acetaldehyde <=> Acetate. Acetaldehyde + NAD+ + H2O <=> Acetate + NADH + H+ (R00710, EC 1.2.1.3). Catalysed by aldehyde dehydrogenase (NAD+): I6G91_00230.
- Ethanol <=> Acetaldehyde. Ethanol + NAD+ <=> Acetaldehyde + NADH + H+ (R00754, EC 1.1.1.1). Catalysed by acetaldehyde dehydrogenase / alcohol dehydrogenase: adhE (I6G91_01185).
- D-Glucose 1-phosphate <=> alpha-D-Glucose 6-phosphate (R00959, EC 5.4.2.2). Catalysed by phosphoglucomutase: I6G91_03205.
- D-Glucose => alpha-D-Glucose 6-phosphate. Protein N(pi)-phospho-L-histidine + D-Glucose <=> Protein histidine + alpha-D-Glucose 6-phosphate (R02738, EC 2.7.1.199). Catalysed by sugar PTS system EIIA component: I6G91_04175.
- Salicin => Salicin 6-phosphate. Protein N(pi)-phospho-L-histidine + Salicin <=> Protein histidine + Salicin 6-phosphate (R04394, EC 2.7.1.-). Catalysed by sugar PTS system EIIA component: I6G91_04175.
- Arbutin => Arbutin 6-phosphate. Protein N(pi)-phospho-L-histidine + Arbutin <=> Protein histidine + Arbutin 6-phosphate (R05132, EC 2.7.1.-). Catalysed by sugar PTS system EIIA component: I6G91_04175.

## Modules complete in this genome
- Glycolysis, core module involving three-carbon compounds (M00002)
- Pyruvate oxidation, pyruvate => acetyl-CoA (M00307)
